Organism: Mus musculus
Source: Rat Genome Database disease ontology annotations
Evidence codes: ISO sequence orthology

Genes annotated directly (1):
- Actl9 (actin-like 9): ISO from OMIM; ISO from ClinVar PMID:25741868

Disease: spermatogenic failure 53
A spermatogenic failure characterized by infertility resulting from absence of oocyte activation and ultrastructural abnormalities of the sperm head that has material basis in homozygous or compound heterozygous mutation in the ACTL9 gene on chromosome 19p13.2.
Identifier: DOID:0112279
Synonyms: SPGF53
Parent terms: is a autosomal recessive disease; is a spermatogenic failure
